MapMan bin: Cytoskeleton organisation > actin and tubulin folding > post-CCT Tubulin folding pathway > TFC tubulin folding cofactors > cofactor (TFC-C)
Species: Helianthus annuus
Database: MapMan bin assignment (PLAZA 5.0)
Identifier: 20.3.3.1.3
Parent bin: Cytoskeleton organisation > actin and tubulin folding > post-CCT Tubulin folding pathway > TFC tubulin folding cofactors

Genes assigned to this bin (1):
- HanXRQChr17g0554861
